# Thiamine metabolism - Mycoplasma aquilae
KEGG pathway maql00730
Organism: Mycoplasma aquilae (Prokaryotes > Bacteria > Mycoplasmatota > Mycoplasma)
Projected from a reference pathway through KEGG orthologs, so not all of it need apply to this organism.
Only part of this genome's gene assignments is listed here.
Class: Metabolism > Metabolism of cofactors and vitamins

## Reactions
Adenylyl-[sulfur-carrier protein] => Thiocarboxy-[sulfur-carrier protein]. [Enzyme]-S-sulfanylcysteine + Adenylyl-[sulfur-carrier protein] + Reduced acceptor <=> AMP + Thiocarboxy-[sulfur-carrier protein] + [Enzyme]-cysteine + Acceptor (R07461, EC 2.8.1.4). Catalysed by tRNA uracil 4-sulfurtransferase: thiI (ACM0IS_03455).
